16bestgem Nannochloropsis gaditana: L-ornithine biosynthesis I
Organism: Microchloropsis gaditana
5 reactions and 13 genes.

1. acetylornithine deacetylase
   N-acetyl-L-ornithine + H2O → L-ornithine + acetate  (cytosol)
   Genes: (Naga_100107g7) or (Naga_100002g50)

2. acetylornithine and succinylornithine aminotransferase
   N-acetyl-L-ornithine + 2-oxoglutarate ⇌ L-glutamate + N-acetyl-L-glutamate 5-semialdehyde  (cytosol)
   Genes: (Naga_100874g1) or (Naga_100419g4)

3. n-acetyl-gamma-glutamyl-phosphate reductase
   N-acetyl-L-glutamate 5-semialdehyde + NADP+ + phosphate ⇌ H+ + N-acetylglutamyl-phosphate + NADPH  (cytosol)
   Genes: (Naga_100313g7) or (Naga_100054g25) or (Naga_100001g28) or (Naga_100022g34)

4. ATP:N-acetyl-L-glutamate 5-phosphotransferase
   N-acetyl-L-glutamate + ATP ⇌ N-acetylglutamyl-phosphate + ADP  (cytosol)
   Genes: (Naga_100313g7) or (Naga_100054g25)

5. n-acetylglutamate synthase
   L-glutamate + acetyl-CoA ⇌ H+ + N-acetyl-L-glutamate + CoA  (cytosol)
   Genes: (Naga_100032g46) or (Naga_103460g1 and Naga_101699g1) or (Naga_100014g2) or (Naga_100413g2) or (Naga_100054g25)

Genes: Naga_100313g7, Naga_100054g25, Naga_100107g7, Naga_100002g50, Naga_100874g1, Naga_100419g4, Naga_100001g28, Naga_100022g34, Naga_100032g46, Naga_103460g1, Naga_101699g1, Naga_100014g2, Naga_100413g2